Organism: Mus musculus (translated from human by orthology)
Evidence: text mining, prediction, high-throughput screens or automatic expansion of pathway diagrams; not curated as such by hand

Text-mined or predicted regulation:
Transcription factors without a cited paper, each regulates transcription of [this gene product]: Cebpa, Ctcf, E2f4, Ets1, Foxa1, Hnf4a, Prdm14, Stat1, Tfap2c [PAZAR, DoRothEA confidence D]; Myc [ENCODE-proximal]; Tp53 [PAZAR, ReMap, DoRothEA confidence B]

Target: Dtwd1
Identifier: Q9D8U7
Protein name: tRNA-uridine aminocarboxypropyltransferase 1